Pathway: Lysine biosynthesis - Pyricularia oryzae
KEGG pathway mgr00300
Organism: Pyricularia oryzae (Eukaryotes > Fungi > Ascomycetes > Sordariomycetes)
Projected from a reference pathway through KEGG orthologs, so not all of it need apply to this organism.
Class: Metabolism > Amino acid metabolism

## Lysine biosynthesis, AAA pathway, 2-oxoglutarate => 2-aminoadipate => lysine (module M00030, complete in this genome)
1. 2-Oxoglutarate + Acetyl-CoA => (R)-2-Hydroxybutane-1,2,4-tricarboxylate. Acetyl-CoA + H2O + 2-Oxoglutarate <=> (R)-2-Hydroxybutane-1,2,4-tricarboxylate + CoA (R00271, EC 2.3.3.14). Catalysed by homocitrate synthase: MGG_01092.
2. (R)-2-Hydroxybutane-1,2,4-tricarboxylate <=> (Z)-But-1-ene-1,2,4-tricarboxylate. (R)-2-Hydroxybutane-1,2,4-tricarboxylate <=> (Z)-But-1-ene-1,2,4-tricarboxylate + H2O (R03444, EC 4.2.1.-). Catalysed by homoaconitase: MGG_08584.
3. (Z)-But-1-ene-1,2,4-tricarboxylate <=> Homoisocitrate. Homoisocitrate <=> (Z)-But-1-ene-1,2,4-tricarboxylate + H2O (R04371, EC 4.2.1.36). Catalysed by homoaconitate hydratase: MGG_04842.
4. Homoisocitrate <=> 2-Oxoadipate. Homoisocitrate + NAD+ <=> 2-Oxoadipate + CO2 + NADH + H+ (R01934, EC 1.1.1.87). Catalysed by homoisocitrate dehydrogenase: MGG_01566.
5. 2-Oxoadipate <=> L-2-Aminoadipate. L-2-Aminoadipate + 2-Oxoglutarate <=> 2-Oxoadipate + L-Glutamate (R01939, EC 2.6.1.39). Catalysed by aromatic amino acid aminotransferase I / 2-aminoadipate transaminase: MGG_09919.
6. L-2-Aminoadipate => L-2-Aminoadipate adenylate. L-2-Aminoadipate + ATP <=> L-2-Aminoadipate adenylate + Diphosphate (R03098, EC 1.2.1.95). Catalysed by L-2-aminoadipate reductase: MGG_02611.
7. L-2-Aminoadipate adenylate => alpha-Aminoadipoyl-S-acyl enzyme. L-2-Aminoadipate adenylate + Holo-Lys2 <=> alpha-Aminoadipoyl-S-acyl enzyme + AMP (R04863, EC 1.2.1.95). Catalysed by L-2-aminoadipate reductase: MGG_02611.
8. alpha-Aminoadipoyl-S-acyl enzyme => L-2-Aminoadipate 6-semialdehyde. alpha-Aminoadipoyl-S-acyl enzyme + NADPH + H+ <=> L-2-Aminoadipate 6-semialdehyde + Holo-Lys2 + NADP+ (R04390, EC 1.2.1.95). Catalysed by L-2-aminoadipate reductase: MGG_02611.
9. L-2-Aminoadipate 6-semialdehyde <=> N6-(L-1,3-Dicarboxypropyl)-L-lysine. N6-(L-1,3-Dicarboxypropyl)-L-lysine + NADP+ + H2O <=> L-Glutamate + L-2-Aminoadipate 6-semialdehyde + NADPH + H+ (R02315, EC 1.5.1.10). Catalysed by saccharopine dehydrogenase (NADP+, L-glutamate forming): MGG_17041.
10. N6-(L-1,3-Dicarboxypropyl)-L-lysine <=> L-Lysine. N6-(L-1,3-Dicarboxypropyl)-L-lysine + NAD+ + H2O <=> L-Lysine + 2-Oxoglutarate + NADH + H+ (R00715, EC 1.5.1.7). Catalysed by saccharopine dehydrogenase (NAD+, L-lysine forming): MGG_01359.

## Further reactions
  L-Aspartate => 4-Phospho-L-aspartate. ATP + L-Aspartate <=> ADP + 4-Phospho-L-aspartate (R00480, EC 2.7.2.4). Catalysed by aspartate kinase: MGG_11805.
  4-Phospho-L-aspartate => L-Aspartate 4-semialdehyde. L-Aspartate 4-semialdehyde + Orthophosphate + NADP+ <=> 4-Phospho-L-aspartate + NADPH + H+ (R02291, EC 1.2.1.11). Catalysed by aspartate-semialdehyde dehydrogenase: MGG_03051.
  L-Aspartate 4-semialdehyde => (2S,4S)-4-Hydroxy-2,3,4,5-tetrahydrodipicolinate. L-Aspartate 4-semialdehyde + Pyruvate <=> (2S,4S)-4-Hydroxy-2,3,4,5-tetrahydrodipicolinate + H2O (R10147, EC 4.3.3.7). Catalysed by 4-hydroxy-tetrahydrodipicolinate synthase: MGG_02231.
  L-Homoserine <=> L-Aspartate 4-semialdehyde. L-Homoserine + NAD+ <=> L-Aspartate 4-semialdehyde + NADH + H+ (R01773, EC 1.1.1.3). Catalysed by homoserine dehydrogenase: MGG_11450.
  L-Homoserine <=> L-Aspartate 4-semialdehyde. L-Homoserine + NADP+ <=> L-Aspartate 4-semialdehyde + NADPH + H+ (R01775, EC 1.1.1.3). Catalysed by homoserine dehydrogenase: MGG_11450.

## Compounds on the reference map, across all species
Acetyl-CoA; 2-Oxoglutarate; L-Lysine; L-Aspartate; L-Homoserine; 2-Oxoadipate; L-Aspartate 4-semialdehyde; N6-(L-1,3-Dicarboxypropyl)-L-lysine; LL-2,6-Diaminoheptanedioate; meso-2,6-Diaminoheptanedioate; L-2-Aminoadipate; (R)-2-Hydroxybutane-1,2,4-tricarboxylate; 4-Phospho-L-aspartate; L-2-Amino-6-oxoheptanedioate; 2,3,4,5-Tetrahydrodipicolinate; (Z)-But-1-ene-1,2,4-tricarboxylate; L-2-Aminoadipate 6-semialdehyde; N6-Acetyl-LL-2,6-diaminoheptanedioate; N-Succinyl-LL-2,6-diaminoheptanedioate; N-Succinyl-2-L-amino-6-oxoheptanedioate; UDP-N-acetylmuramoyl-L-alanyl-gamma-D-glutamyl-meso-2,6-diaminopimelate; UDP-N-acetylmuramoyl-L-alanyl-D-glutamyl-6-carboxy-L-lysyl-D-alanyl-D-alanine; alpha-Aminoadipoyl-S-acyl enzyme; N-Acetyl-L-2-amino-6-oxopimelate; L-2-Aminoadipate adenylate; Homoisocitrate; L-Pyrrolysine; LysW-gamma-L-alpha-aminoadipate; LysW-gamma-L-alpha-aminoadipyl 6-phosphate; LysW-gamma-L-alpha-aminoadipate 6-semialdehyde; LysW-gamma-L-lysine; (2S,4S)-4-Hydroxy-2,3,4,5-tetrahydrodipicolinate; (2R,3R)-3-Methylornithine; (2R,3R)-3-Methylornithinyl-N6-lysine; (2R,3R)-3-Methylglutamyl-5-semialdehyde-N6-lysine

## Modules complete in this genome
  Lysine biosynthesis, AAA pathway, 2-oxoglutarate => 2-aminoadipate => lysine (M00030)
  Lysine biosynthesis, 2-oxoglutarate => 2-oxoadipate (M00433)

## Related pathways
  Glycolysis / Gluconeogenesis; Citrate cycle (TCA cycle); Alanine, aspartate and glutamate metabolism; Glycine, serine and threonine metabolism; Lysine degradation; Pyruvate metabolism
